Solute transport > carrier-mediated transport > MFS superfamily > anion transporter (Fabaceae-N70)
Spirodela polyrhiza, MapMan bin assignment (MapMan store resource 545)

Identifier: 24.2.2.16
Parent bin: Solute transport > carrier-mediated transport > MFS superfamily

Genes assigned to this bin (15):
spipo0g0014400, spipo10g0054200, spipo11g0001300, spipo17g0029700, spipo2g0060300, spipo31g0007800, spipo3g0088800, spipo3g0095000, spipo4g0032800, spipo5g0035300, spipo6g0060500, spipo6g0060600, spipo6g0061100, spipo7g0042500, spipo9g0060700
